Organism: Roseicyclus mahoneyensis. Proteins placed by automatic annotation (unreviewed entries).

Member: phosphogluconate dehydratase (EC 4.2.1.12). Genes: edd (C7455_101631, A0A316GRF4)
  6-phospho-D-gluconate = 2-dehydro-3-deoxy-6-phospho-D-gluconate + H2O [RHEA:17277]

Pathway: Entner-Doudoroff pathway (carbohydrate metabolism) in Roseicyclus mahoneyensis.
